Lipoate biosynthesis in Roseomonas gilardii U14-5

Genome GCF_001941945.1 (Alphaproteobacteria); 3 of 3 orthologous groups present.

- LipA, Lipoate synthase (COG0320; EC 2.8.1.8): RGI145_RS09055 (WP_237183252.1, 377 aa)
- LipB, Lipoate-protein ligase B (COG0321; EC 2.3.1.181): RGI145_RS05625 (WP_027279935.1, 207 aa)
- LplA, Lipoate-protein ligase A (COG0095; EC 6.3.1.20): RGI145_RS20335 (WP_075800362.1, 349 aa)
